Carbon fixation in photosynthetic organisms - Borreliella andersonii
KEGG pathway band00710
Organism: Borreliella andersonii (Prokaryotes > Bacteria > Spirochaetota > Borreliella)
Genes are placed on KEGG's reference pathway by orthology. The organism may not use every step.
Only part of this genome's gene assignments is listed here.
Class: Metabolism > Energy metabolism

## Reactions
  3-Phospho-D-glyceroyl phosphate => D-Glyceraldehyde 3-phosphate. D-Glyceraldehyde 3-phosphate + Orthophosphate + NAD+ <=> 3-Phospho-D-glyceroyl phosphate + NADH + H+ (R01061, EC 1.2.1.12). Catalysed by glyceraldehyde 3-phosphate dehydrogenase (phosphorylating): gap (QIA45_00275).
  D-Glyceraldehyde 3-phosphate <=> Glycerone phosphate (R01015, EC 5.3.1.1). Catalysed by triosephosphate isomerase (TIM): tpiA (QIA45_00265).
  D-Glyceraldehyde 3-phosphate + Glycerone phosphate => D-Fructose 1,6-bisphosphate. D-Fructose 1,6-bisphosphate <=> Glycerone phosphate + D-Glyceraldehyde 3-phosphate (R01068, EC 4.1.2.13). Catalysed by fructose-bisphosphate aldolase, class II: fbaA (QIA45_02195).
  D-Erythrose 4-phosphate + Glycerone phosphate => Sedoheptulose 1,7-bisphosphate. Sedoheptulose 1,7-bisphosphate <=> Glycerone phosphate + D-Erythrose 4-phosphate (R01829, EC 4.1.2.13). Catalysed by fructose-bisphosphate aldolase, class II: fbaA.
  D-Ribose 5-phosphate <=> D-Ribulose 5-phosphate (R01056, EC 5.3.1.6). Catalysed by ribose 5-phosphate isomerase A: rpiA (QIA45_03305).
